Pathway: Arginine biosynthesis - Hyphococcus formosus
KEGG pathway hfo00220
Organism: Hyphococcus formosus (Prokaryotes > Bacteria > Alphaproteobacteria > Hyphococcus)
Projected from a reference pathway through KEGG orthologs, so not all of it need apply to this organism.
Only part of this genome's gene assignments is listed here.
Class: Metabolism > Amino acid metabolism

[Arginine biosynthesis, glutamate => acetylcitrulline => arginine (module M00845, partly present)]
1. L-Glutamate => N-Acetyl-L-glutamate. Reaction R00259.
2. N-Acetyl-L-glutamate => N-Acetyl-L-glutamate 5-phosphate. Reaction R02649.
3. N-Acetyl-L-glutamate 5-phosphate => N-Acetyl-L-glutamate 5-semialdehyde. N-Acetyl-L-glutamate 5-semialdehyde + Orthophosphate + NADP+ <=> N-Acetyl-L-glutamate 5-phosphate + NADPH + H+ (R03443, EC 1.2.1.38). Catalysed by N-acetyl-gamma-glutamyl-phosphate reductase: argC (ABFZ83_08725).
4. N-Acetyl-L-glutamate 5-semialdehyde => N-Acetylornithine. Reaction R02283.
5. N-Acetylornithine + Carbamoyl phosphate => N-Acetyl-L-citrulline. Carbamoyl phosphate + N-Acetylornithine <=> Orthophosphate + N-Acetyl-L-citrulline (R07245, EC 2.1.3.9). Catalysed by N-acetylornithine carbamoyltransferase: ABFZ83_08735.
6. N-Acetyl-L-citrulline => L-Citrulline. N-Acetyl-L-citrulline + H2O <=> Acetate + L-Citrulline (R09107, EC 3.5.1.16). Catalysed by acetylornithine deacetylase: argE (ABFZ83_09895).
7. L-Citrulline + L-Aspartate => N-(L-Arginino)succinate. Reaction R01954.
8. N-(L-Arginino)succinate => L-Arginine + Fumarate. N-(L-Arginino)succinate <=> Fumarate + L-Arginine (R01086, EC 4.3.2.1). Catalysed by argininosuccinate lyase: argH (ABFZ83_13315).

[Further reactions]
  L-Glutamine => Carbamoyl phosphate. 2 ATP + L-Glutamine + HCO3- + H2O <=> 2 ADP + Orthophosphate + L-Glutamate + Carbamoyl phosphate (R00575, EC 6.3.5.5). Catalysed by carbamoyl-phosphate synthase large subunit: carB (ABFZ83_02615); carbamoyl-phosphate synthase small subunit: carA (ABFZ83_02655).
  N-Acetylornithine => L-Ornithine. N-Acetylornithine + H2O <=> Acetate + L-Ornithine (R00669, EC 3.5.1.16). Catalysed by acetylornithine deacetylase: argE.
  L-Glutamate <=> Ammonia. L-Glutamate + NADP+ + H2O <=> 2-Oxoglutarate + Ammonia + NADPH + H+ (R00248, EC 1.4.1.4). Catalysed by glutamate dehydrogenase (NADP+): gdhA (ABFZ83_05050).
  L-Glutamine => Ammonia. L-Glutamine + H2O <=> L-Glutamate + Ammonia (R00256, EC 3.5.1.2, 6.3.5.5). Catalysed by carbamoyl-phosphate synthase large subunit: carB; carbamoyl-phosphate synthase small subunit: carA; phosphoribosylformylglycinamidine synthase subunit PurQ / glutaminase: purQ (ABFZ83_05995).
  Urea => Ammonia + HCO3-. Urea + 2 H2O <=> HCO3- + 2 Ammonia (R13420, EC 3.5.1.5). Catalysed by urease subunit alpha: ureC (ABFZ83_00440).
  2-Oxoglutarate => L-Glutamate. L-Aspartate + 2-Oxoglutarate <=> Oxaloacetate + L-Glutamate (R00355, EC 2.6.1.1). Catalysed by aspartate aminotransferase: ABFZ83_07095.
